Integrated stress response (ISR) signaling pathway - Geochorda subterranea
KEGG pathway gsc04156
Organism: Geochorda subterranea (Prokaryotes > Bacteria > other Bacillota > Geochorda)
Derived from the reference map by orthology, which does not show that the pathway is active here.
Only part of this genome's gene assignments is listed here.
Class: Cellular Processes > Cell growth and death

Genes:
  groL (VLY81_05145): chaperonin GroEL [K04077; EC 5.6.1.7]
